Organism: Lotus japonicus
Source: MapMan bin assignment (MapMan store resource 543)

Genes assigned to this bin (8):
lotjagi1g1v0783500, lotjagi2g1v0020800, lotjagi3g1v0129700, lotjagi4g1v0328000, lotjagi5g1v0045300, lotjagi5g1v0151100, lotjagi5g1v0178200, lotjagi5g1v0210600

MapMan bin: Cytoskeleton organisation > microfilament network > myosin microfilament-based motor protein activities > class XI myosin motor protein
Identifier: 20.2.4.1
Parent bin: Cytoskeleton organisation > microfilament network > myosin microfilament-based motor protein activities
